Organism: Saccharothrix tamanrassetensis. Proteins placed by automatic annotation (unreviewed entries).

Member: thymidylate synthase (FAD) (EC 2.1.1.148). Genes: thyX (FHS29_002251, A0A841CFA6)
  dUMP + (6R)-5,10-methylene-5,6,7,8-tetrahydrofolate + NADPH + H(+) = dTMP + (6S)-5,6,7,8-tetrahydrofolate + NADP(+) [RHEA:29043]

Pathway: dTTP biosynthesis (pyrimidine metabolism) in Saccharothrix tamanrassetensis.
